Organism: Pseudovibrio exalbescens. Proteins placed by automatic annotation (unreviewed entries).

Sub-pathway: dUMP from dCTP (dUTP route)
Step 2 of 2: dUTP diphosphatase (EC 3.6.1.23). Genes: dut (A3843_09365, A0A1U7JIK6)
  dUTP + H2O = dUMP + diphosphate + H(+) [RHEA:10248]

Pathway: dUMP biosynthesis (pyrimidine metabolism) in Pseudovibrio exalbescens.
